Organism: Cudoniella acicularis. Proteins placed by automatic annotation (unreviewed entries).

Sub-pathway: L-serine from 3-phospho-D-glycerate
Step 1 of 3: phosphoglycerate dehydrogenase (EC 1.1.1.95). Genes: G7Y89_g15104 (A0A8H4QTA8)
  (2R)-3-phosphoglycerate + NAD(+) = 3-phosphooxypyruvate + NADH + H(+) [RHEA:12641]

Not placed at a step:
Other members. Genes: G7Y89_g761 (A0A8H4WAW6)

Pathway: L-serine biosynthesis (amino-acid biosynthesis) in Cudoniella acicularis.
